Fluorobenzoate degradation - Brevibacterium flavum
KEGG pathway bfv00364
Organism: Brevibacterium flavum (Prokaryotes > Bacteria > Actinomycetota > Corynebacterium)
Genes are placed on KEGG's reference pathway by orthology. The organism may not use every step.
Class: Metabolism > Xenobiotics biodegradation and metabolism

Reactions:
- 2-Bromomaleylacetate => 2-Maleylacetate. 2-Bromomaleylacetate + NADH + H+ <=> 2-Maleylacetate + NAD+ + Bromide (R07781, EC 1.3.1.32). Catalysed by maleylacetate reductase: C628_15415.
- 2-Fluorobenzoate => 2-Fluorocyclohexadiene-cis,cis-1,2-diol-1-carboxylate. 2-Fluorobenzoate + NADH + H+ + Oxygen <=> 2-Fluorocyclohexadiene-cis,cis-1,2-diol-1-carboxylate + NAD+ (R08100, EC 1.14.12.10). Catalysed by benzoate/toluate 1,2-dioxygenase subunit alpha: C628_11650; benzoate/toluate 1,2-dioxygenase subunit beta: C628_11655; benzoate/toluate 1,2-dioxygenase reductase component: C628_11660.
- 2-Fluorobenzoate => 6-Fluorocyclohexadiene-cis,cis-1,2-diol-1-carboxylate. 2-Fluorobenzoate + NADH + H+ + Oxygen <=> 6-Fluorocyclohexadiene-cis,cis-1,2-diol-1-carboxylate + NAD+ (R08101, EC 1.14.12.10). Catalysed by benzoate/toluate 1,2-dioxygenase subunit alpha: C628_11650; benzoate/toluate 1,2-dioxygenase subunit beta: C628_11655; benzoate/toluate 1,2-dioxygenase reductase component: C628_11660.
- 3-Fluorocatechol => 2-Fluoro-cis,cis-muconate. 3-Fluorocatechol + Oxygen <=> 2-Fluoro-cis,cis-muconate (R08114, EC 1.13.11.1). Catalysed by catechol 1,2-dioxygenase: C628_11645.
- 4-Fluorocatechol => 3-Fluoro-cis,cis-muconate. 4-Fluorocatechol + Oxygen <=> 3-Fluoro-cis,cis-muconate (R08115, EC 1.13.11.1). Catalysed by catechol 1,2-dioxygenase: C628_11645.
- 3-Fluoro-cis,cis-muconate <=> 4-Fluoromuconolactone (R08116, EC 5.5.1.1). Catalysed by muconate cycloisomerase: C628_11640.
- 3-Fluorobenzoate => 3-Fluorocyclohexadiene-cis,cis-1,2-diol-1-carboxylate. 3-Fluorobenzoate + NADH + Oxygen + H+ <=> 3-Fluorocyclohexadiene-cis,cis-1,2-diol-1-carboxylate + NAD+ (R08108, EC 1.14.12.10). Catalysed by benzoate/toluate 1,2-dioxygenase subunit alpha: C628_11650; benzoate/toluate 1,2-dioxygenase subunit beta: C628_11655; benzoate/toluate 1,2-dioxygenase reductase component: C628_11660.
- 3-Fluorocyclohexadiene-cis,cis-1,2-diol-1-carboxylate => 3-Fluorocatechol. 3-Fluorocyclohexadiene-cis,cis-1,2-diol-1-carboxylate + NAD+ <=> 3-Fluorocatechol + NADH + CO2 + H+ (R08111, EC 1.3.1.25). Catalysed by dihydroxycyclohexadiene carboxylate dehydrogenase: benD (C628_11665).
- 3-Fluorobenzoate => 5-Fluorocyclohexadiene-cis,cis-1,2-diol-1-carboxylate. 3-Fluorobenzoate + NADH + H+ + Oxygen <=> 5-Fluorocyclohexadiene-cis,cis-1,2-diol-1-carboxylate + NAD+ (R08109, EC 1.14.12.10). Catalysed by benzoate/toluate 1,2-dioxygenase subunit alpha: C628_11650; benzoate/toluate 1,2-dioxygenase subunit beta: C628_11655; benzoate/toluate 1,2-dioxygenase reductase component: C628_11660.
- 5-Fluorocyclohexadiene-cis,cis-1,2-diol-1-carboxylate => 4-Fluorocatechol. 5-Fluorocyclohexadiene-cis,cis-1,2-diol-1-carboxylate + NAD+ <=> 4-Fluorocatechol + NADH + CO2 + H+ (R08112, EC 1.3.1.25). Catalysed by dihydroxycyclohexadiene carboxylate dehydrogenase: benD.
- 4-Fluorobenzoate => 4-Fluorocyclohexadiene-cis,cis-1,2-diol-1-carboxylate. 4-Fluorobenzoate + NADH + H+ + Oxygen <=> 4-Fluorocyclohexadiene-cis,cis-1,2-diol-1-carboxylate + NAD+ (R08110, EC 1.14.12.10). Catalysed by benzoate/toluate 1,2-dioxygenase subunit alpha: C628_11650; benzoate/toluate 1,2-dioxygenase subunit beta: C628_11655; benzoate/toluate 1,2-dioxygenase reductase component: C628_11660.
- 4-Fluorocyclohexadiene-cis,cis-1,2-diol-1-carboxylate => 4-Fluorocatechol. 4-Fluorocyclohexadiene-cis,cis-1,2-diol-1-carboxylate + NAD+ <=> 4-Fluorocatechol + NADH + CO2 + H+ (R08113, EC 1.3.1.25). Catalysed by dihydroxycyclohexadiene carboxylate dehydrogenase: benD.
